LPS lipid A biosynthesis in Pseudoclavibacter terrae

Class: Bacterial outer membrane biogenesis. Proteins placed by automatic annotation (unreviewed entries).

Member: glucosamine-1-phosphate N-acetyltransferase (EC 2.3.1.157); UDP-N-acetylglucosamine diphosphorylase (EC 2.7.7.23). Genes: glmU (F8O03_04375, A0A7J5B7E4)
  alpha-D-glucosamine 1-phosphate + acetyl-CoA = N-acetyl-alpha-D-glucosamine 1-phosphate + CoA + H(+) [RHEA:13725]
  N-acetyl-alpha-D-glucosamine 1-phosphate + UTP + H(+) = UDP-N-acetyl-alpha-D-glucosamine + diphosphate [RHEA:13509]
